Glycine biosynthesis in Arthrobacter crystallopoietes BAB-32

Class: Amino-acid biosynthesis. Proteins placed by automatic annotation (unreviewed entries).

Sub-pathway: glycine from L-serine
Step 1 of 1: glycine hydroxymethyltransferase (EC 2.1.2.1). Genes: glyA (D477_008758, N1UW17), glyA (D477_020448, N1UX22), glyA (D477_008148, N1V3Y4)
  (6R)-5,10-methylene-5,6,7,8-tetrahydrofolate + glycine + H2O = (6S)-5,6,7,8-tetrahydrofolate + L-serine [RHEA:15481]
